# Lysine biosynthesis - Thauera chlorobenzoica
KEGG pathway tcl00300
Organism: Thauera chlorobenzoica (Prokaryotes > Bacteria > Betaproteobacteria > Thauera)
Projected from a reference pathway through KEGG orthologs, so not all of it need apply to this organism.
Class: Metabolism > Amino acid metabolism

Lysine biosynthesis, succinyl-DAP pathway, aspartate => lysine (module M00016, complete in this genome)
1) L-Aspartate => 4-Phospho-L-aspartate. ATP + L-Aspartate <=> ADP + 4-Phospho-L-aspartate (R00480, EC 2.7.2.4). Catalysed by aspartate kinase: Tchl_1052.
2) 4-Phospho-L-aspartate => L-Aspartate 4-semialdehyde. L-Aspartate 4-semialdehyde + Orthophosphate + NADP+ <=> 4-Phospho-L-aspartate + NADPH + H+ (R02291, EC 1.2.1.11). Catalysed by aspartate-semialdehyde dehydrogenase: Tchl_3361.
3) L-Aspartate 4-semialdehyde => (2S,4S)-4-Hydroxy-2,3,4,5-tetrahydrodipicolinate. L-Aspartate 4-semialdehyde + Pyruvate <=> (2S,4S)-4-Hydroxy-2,3,4,5-tetrahydrodipicolinate + H2O (R10147, EC 4.3.3.7). Catalysed by 4-hydroxy-tetrahydrodipicolinate synthase: Tchl_2081.
4) (2S,4S)-4-Hydroxy-2,3,4,5-tetrahydrodipicolinate => 2,3,4,5-Tetrahydrodipicolinate. 2,3,4,5-Tetrahydrodipicolinate + NAD+ + H2O <=> (2S,4S)-4-Hydroxy-2,3,4,5-tetrahydrodipicolinate + NADH + H+ (R04198, EC 1.17.1.8). Catalysed by 4-hydroxy-tetrahydrodipicolinate reductase: Tchl_2955. Alternatively: 2,3,4,5-Tetrahydrodipicolinate + NADP+ + H2O <=> (2S,4S)-4-Hydroxy-2,3,4,5-tetrahydrodipicolinate + NADPH + H+ (R04199, EC 1.17.1.8). Catalysed by 4-hydroxy-tetrahydrodipicolinate reductase: Tchl_2955.
5) 2,3,4,5-Tetrahydrodipicolinate => N-Succinyl-2-L-amino-6-oxoheptanedioate. Succinyl-CoA + 2,3,4,5-Tetrahydrodipicolinate + H2O <=> CoA + N-Succinyl-2-L-amino-6-oxoheptanedioate (R04365, EC 2.3.1.117). Catalysed by 2,3,4,5-tetrahydropyridine-2,6-dicarboxylate N-succinyltransferase: Tchl_2783.
6) N-Succinyl-2-L-amino-6-oxoheptanedioate <=> N-Succinyl-LL-2,6-diaminoheptanedioate. N-Succinyl-LL-2,6-diaminoheptanedioate + 2-Oxoglutarate <=> N-Succinyl-2-L-amino-6-oxoheptanedioate + L-Glutamate (R04475, EC 2.6.1.17). Catalysed by acetylornithine/N-succinyldiaminopimelate aminotransferase: Tchl_2519; N-succinyldiaminopimelate aminotransferase: Tchl_2782.
7) N-Succinyl-LL-2,6-diaminoheptanedioate => LL-2,6-Diaminoheptanedioate. N-Succinyl-LL-2,6-diaminoheptanedioate + H2O <=> Succinate + LL-2,6-Diaminoheptanedioate (R02734, EC 3.5.1.18). Catalysed by succinyl-diaminopimelate desuccinylase: Tchl_2785.
8) LL-2,6-Diaminoheptanedioate <=> meso-2,6-Diaminoheptanedioate (R02735, EC 5.1.1.7). Catalysed by diaminopimelate epimerase: Tchl_1261.
9) meso-2,6-Diaminoheptanedioate => L-Lysine. meso-2,6-Diaminoheptanedioate <=> L-Lysine + CO2 (R00451, EC 4.1.1.20). Catalysed by diaminopimelate decarboxylase: Tchl_1822, Tchl_0747.

Further reactions
* meso-2,6-Diaminoheptanedioate => UDP-N-acetylmuramoyl-L-alanyl-gamma-D-glutamyl-meso-2,6-diaminopimelate. ATP + UDP-N-acetylmuramoyl-L-alanyl-D-glutamate + meso-2,6-Diaminoheptanedioate <=> ADP + Orthophosphate + UDP-N-acetylmuramoyl-L-alanyl-gamma-D-glutamyl-meso-2,6-diaminopimelate (R02788, EC 6.3.2.13). Catalysed by UDP-N-acetylmuramoyl-L-alanyl-D-glutamate--2,6-diaminopimelate ligase: Tchl_0863.
* UDP-N-acetylmuramoyl-L-alanyl-gamma-D-glutamyl-meso-2,6-diaminopimelate => UDP-N-acetylmuramoyl-L-alanyl-D-glutamyl-6-carboxy-L-lysyl-D-alanyl-D-alanine. ATP + UDP-N-acetylmuramoyl-L-alanyl-gamma-D-glutamyl-meso-2,6-diaminopimelate + D-Alanyl-D-alanine <=> ADP + Orthophosphate + UDP-N-acetylmuramoyl-L-alanyl-D-glutamyl-6-carboxy-L-lysyl-D-alanyl-D-alanine (R04617, EC 6.3.2.10). Catalysed by UDP-N-acetylmuramoyl-tripeptide--D-alanyl-D-alanine ligase: Tchl_0864.
* L-Homoserine <=> L-Aspartate 4-semialdehyde. L-Homoserine + NAD+ <=> L-Aspartate 4-semialdehyde + NADH + H+ (R01773, EC 1.1.1.3). Catalysed by homoserine dehydrogenase: Tchl_2628.
* L-Homoserine <=> L-Aspartate 4-semialdehyde. L-Homoserine + NADP+ <=> L-Aspartate 4-semialdehyde + NADPH + H+ (R01775, EC 1.1.1.3). Catalysed by homoserine dehydrogenase: Tchl_2628.

Compounds on the reference map, across all species
Acetyl-CoA; 2-Oxoglutarate; L-Lysine; L-Aspartate; L-Homoserine; 2-Oxoadipate; L-Aspartate 4-semialdehyde; N6-(L-1,3-Dicarboxypropyl)-L-lysine; LL-2,6-Diaminoheptanedioate; meso-2,6-Diaminoheptanedioate; L-2-Aminoadipate; (R)-2-Hydroxybutane-1,2,4-tricarboxylate; 4-Phospho-L-aspartate; L-2-Amino-6-oxoheptanedioate; 2,3,4,5-Tetrahydrodipicolinate; (Z)-But-1-ene-1,2,4-tricarboxylate; L-2-Aminoadipate 6-semialdehyde; N6-Acetyl-LL-2,6-diaminoheptanedioate; N-Succinyl-LL-2,6-diaminoheptanedioate; N-Succinyl-2-L-amino-6-oxoheptanedioate; UDP-N-acetylmuramoyl-L-alanyl-gamma-D-glutamyl-meso-2,6-diaminopimelate; UDP-N-acetylmuramoyl-L-alanyl-D-glutamyl-6-carboxy-L-lysyl-D-alanyl-D-alanine; alpha-Aminoadipoyl-S-acyl enzyme; N-Acetyl-L-2-amino-6-oxopimelate; L-2-Aminoadipate adenylate; Homoisocitrate; L-Pyrrolysine; LysW-gamma-L-alpha-aminoadipate; LysW-gamma-L-alpha-aminoadipyl 6-phosphate; LysW-gamma-L-alpha-aminoadipate 6-semialdehyde; LysW-gamma-L-lysine; (2S,4S)-4-Hydroxy-2,3,4,5-tetrahydrodipicolinate; (2R,3R)-3-Methylornithine; (2R,3R)-3-Methylornithinyl-N6-lysine; (2R,3R)-3-Methylglutamyl-5-semialdehyde-N6-lysine

Modules complete in this genome
* Lysine biosynthesis, succinyl-DAP pathway, aspartate => lysine (M00016)

Related pathways
* Glycolysis / Gluconeogenesis; Citrate cycle (TCA cycle); Alanine, aspartate and glutamate metabolism; Glycine, serine and threonine metabolism; Lysine degradation; Peptidoglycan biosynthesis; Pyruvate metabolism
